Organism: Punica granatum
Source: MapMan bin assignment (PLAZA 5.0)

Genes assigned to this bin (1):
- PGR031G2179

MapMan bin: Protein modification > phosphorylation > TKL protein kinase superfamily > receptor-like protein kinase (RLCK-II)
Identifier: 18.4.1.33
Parent bin: Protein modification > phosphorylation > TKL protein kinase superfamily
